L-phenylalanine biosynthesis in Sphingomonas ginkgonis

Class: Amino-acid biosynthesis. Proteins placed by automatic annotation (unreviewed entries).

Sub-pathway: phenylpyruvate from prephenate
Step 1 of 1: prephenate dehydratase (EC 4.2.1.51). Genes: HMF7854_00830 (A0A3R9YK32)
  prephenate + H(+) = 3-phenylpyruvate + CO2 + H2O [RHEA:21648]
